Phosphate and sulfur in Patulibacter medicamentivorans I11
Subsystem of EMBL GEMs Patulibacter medicamentivorans I11, a genome-scale metabolic model of Patulibacter medicamentivorans I11. It holds 5 reactions and 3 genes.
The model file names no subsystems; reactions are grouped by the subsystem or pathway that their identifiers have in BiGG, VMH, KEGG or MetaCyc, so a group may be only a fragment of its pathway.

1. FmnRD dependent monooxygenase  methanesulfonate (FDMO_1)
   Methanesulfonate + O2 + Flavin mononucleotide reduced => Formaldehyde + FMN + H+ + H2O + Sulfite  (cytosol)
   Genes: WP_040601322.1

2. Sulfite reductase  NADPH2 (SULR_1), EC 1.8.1.2
   4 H+ + 3 Nicotinamide adenine dinucleotide phosphate - reduced + Sulfite => 3 H2O + Hydrogen sulfide + 3 Nicotinamide adenine dinucleotide phosphate  (cytosol)
   Genes: WP_007575701.1 or WP_007575703.1

3. FMN dependent monooxygenase  butanesulfonate (FDMO2_1)
   O2 + Butanesulfonate + Flavin mononucleotide reduced => Butanal + FMN + H+ + H2O + Sulfite  (cytosol)
   Genes: WP_040601322.1

4. FMN dependent monooxygenase  hexanesulfonate (FDMO3_1)
   O2 + Flavin mononucleotide reduced + Hexanesulfonate => FMN + H+ + H2O + Sulfite + Hexanal  (cytosol)
   Genes: WP_040601322.1

5. FMN dependent monooxygenase  taurine (FDMO4_1)
   O2 + Taurine + Flavin mononucleotide reduced => FMN + H+ + H2O + Sulfite + Aminoacetaldehyde  (cytosol)
   Genes: WP_040601322.1

Genes: WP_040601322.1, WP_007575701.1, WP_007575703.1